# RNA processing > pre-mRNA splicing > spliceosome-associated non-snRNP MOS4-associated complex (MAC) > associated components > component SYF1/MAC9

Organism: Beta vulgaris
Source: MapMan bin assignment (PLAZA 5.0)

Genes assigned to this bin (1):
- EL10Ac6g13262

Identifier: 16.2.5.2.5
Parent bin: RNA processing > pre-mRNA splicing > spliceosome-associated non-snRNP MOS4-associated complex (MAC) > associated components
